A KEGG organism pathway
Organism: Cucumis melo (muskmelon) (Eukaryotes > Plants > Eudicots > Cucumber family)
Genes are placed on KEGG's reference pathway by orthology. The organism may not use every step.

Reaction sequence 1
Step 1: Palmitoyl-CoA => trans-Hexadec-2-enoyl-CoA. Palmitoyl-CoA + FAD <=> trans-Hexadec-2-enoyl-CoA + FADH2 (R01279, EC 1.3.3.6, 1.3.8.7). Catalysed by acyl-CoA oxidase: 103482592, 103494416, 103496003, 103486279; acyl-CoA dehydrogenase: 103483866.
Step 2: trans-Hexadec-2-enoyl-CoA <=> (S)-3-Hydroxyhexadecanoyl-CoA. (S)-3-Hydroxyhexadecanoyl-CoA <=> trans-Hexadec-2-enoyl-CoA + H2O (R04738, EC 4.2.1.17). Catalysed by enoyl-CoA hydratase: 103497788; enoyl-CoA hydratase/3-hydroxyacyl-CoA dehydrogenase: 103497860, 103497849, 103497841.
Step 3: (S)-3-Hydroxyhexadecanoyl-CoA <=> 3-Oxopalmitoyl-CoA. (S)-3-Hydroxyhexadecanoyl-CoA + NAD+ <=> 3-Oxopalmitoyl-CoA + NADH + H+ (R04737, EC 1.1.1.211, 1.1.1.35). Catalysed by enoyl-CoA hydratase/3-hydroxyacyl-CoA dehydrogenase: 103497860, 103497849, 103497841.
Step 4: 3-Oxopalmitoyl-CoA <=> Tetradecanoyl-CoA + Acetyl-CoA. Tetradecanoyl-CoA + Acetyl-CoA <=> CoA + 3-Oxopalmitoyl-CoA (R03991, EC 2.3.1.16). Catalysed by acetyl-CoA acyltransferase 1: 103494904, 103483502, 103496981.
Step 5: Tetradecanoyl-CoA => trans-Tetradec-2-enoyl-CoA. Tetradecanoyl-CoA + FAD <=> trans-Tetradec-2-enoyl-CoA + FADH2 (R03990, EC 1.3.3.6, 1.3.8.7). Catalysed by acyl-CoA oxidase: 103482592, 103494416, 103496003, 103486279; acyl-CoA dehydrogenase: 103483866.
Step 6: trans-Tetradec-2-enoyl-CoA <=> (S)-3-Hydroxytetradecanoyl-CoA. (S)-3-Hydroxytetradecanoyl-CoA <=> trans-Tetradec-2-enoyl-CoA + H2O (R04740, EC 4.2.1.17). Catalysed by enoyl-CoA hydratase: 103497788; enoyl-CoA hydratase/3-hydroxyacyl-CoA dehydrogenase: 103497860, 103497849, 103497841.
Step 7: (S)-3-Hydroxytetradecanoyl-CoA <=> 3-Oxotetradecanoyl-CoA. (S)-3-Hydroxytetradecanoyl-CoA + NAD+ <=> 3-Oxotetradecanoyl-CoA + NADH (R04739, EC 1.1.1.211, 1.1.1.35). Catalysed by enoyl-CoA hydratase/3-hydroxyacyl-CoA dehydrogenase: 103497860, 103497849, 103497841.
Step 8: 3-Oxotetradecanoyl-CoA <=> Lauroyl-CoA + Acetyl-CoA. Lauroyl-CoA + Acetyl-CoA <=> CoA + 3-Oxotetradecanoyl-CoA (R03858, EC 2.3.1.16). Catalysed by acetyl-CoA acyltransferase 1: 103494904, 103483502, 103496981.
Step 9: Lauroyl-CoA => 2-trans-Dodecenoyl-CoA. Lauroyl-CoA + FAD <=> 2-trans-Dodecenoyl-CoA + FADH2 (R03857, EC 1.3.3.6, 1.3.8.7). Catalysed by acyl-CoA oxidase: 103482592, 103494416, 103496003, 103486279; acyl-CoA dehydrogenase: 103483866.
Step 10: 2-trans-Dodecenoyl-CoA <=> (S)-3-Hydroxydodecanoyl-CoA. (S)-3-Hydroxydodecanoyl-CoA <=> 2-trans-Dodecenoyl-CoA + H2O (R04170, EC 4.2.1.17). Catalysed by enoyl-CoA hydratase: 103497788; enoyl-CoA hydratase/3-hydroxyacyl-CoA dehydrogenase: 103497860, 103497849, 103497841.
Step 11: (S)-3-Hydroxydodecanoyl-CoA <=> 3-Oxododecanoyl-CoA. (S)-3-Hydroxydodecanoyl-CoA + NAD+ <=> 3-Oxododecanoyl-CoA + NADH + H+ (R04741, EC 1.1.1.211, 1.1.1.35). Catalysed by enoyl-CoA hydratase/3-hydroxyacyl-CoA dehydrogenase: 103497860, 103497849, 103497841.
Step 12: 3-Oxododecanoyl-CoA <=> Decanoyl-CoA + Acetyl-CoA. Decanoyl-CoA + Acetyl-CoA <=> CoA + 3-Oxododecanoyl-CoA (R04742, EC 2.3.1.16). Catalysed by acetyl-CoA acyltransferase 1: 103494904, 103483502, 103496981.
Step 13: Decanoyl-CoA => trans-Dec-2-enoyl-CoA. Decanoyl-CoA + FAD <=> trans-Dec-2-enoyl-CoA + FADH2 (R04754, EC 1.3.3.6, 1.3.8.7). Catalysed by acyl-CoA oxidase: 103482592, 103494416, 103496003, 103486279; acyl-CoA dehydrogenase: 103483866.
Step 14: trans-Dec-2-enoyl-CoA <=> (S)-Hydroxydecanoyl-CoA. (S)-Hydroxydecanoyl-CoA <=> trans-Dec-2-enoyl-CoA + H2O (R04744, EC 4.2.1.17). Catalysed by enoyl-CoA hydratase: 103497788; enoyl-CoA hydratase/3-hydroxyacyl-CoA dehydrogenase: 103497860, 103497849, 103497841.
Step 15: (S)-Hydroxydecanoyl-CoA <=> 3-Oxodecanoyl-CoA. (S)-Hydroxydecanoyl-CoA + NAD+ <=> 3-Oxodecanoyl-CoA + NADH + H+ (R04743, EC 1.1.1.211, 1.1.1.35). Catalysed by enoyl-CoA hydratase/3-hydroxyacyl-CoA dehydrogenase: 103497860, 103497849, 103497841.
Step 16: 3-Oxodecanoyl-CoA <=> Octanoyl-CoA + Acetyl-CoA. Octanoyl-CoA + Acetyl-CoA <=> CoA + 3-Oxodecanoyl-CoA (R03778, EC 2.3.1.16). Catalysed by acetyl-CoA acyltransferase 1: 103494904, 103483502, 103496981.
Step 17: Octanoyl-CoA => trans-Oct-2-enoyl-CoA. Octanoyl-CoA + FAD <=> trans-Oct-2-enoyl-CoA + FADH2 (R03777, EC 1.3.3.6, 1.3.8.7). Catalysed by acyl-CoA oxidase: 103482592, 103494416, 103496003, 103486279; acyl-CoA dehydrogenase: 103483866.
Step 18: trans-Oct-2-enoyl-CoA <=> (S)-3-Hydroxyoctanoyl-CoA. (S)-3-Hydroxyoctanoyl-CoA <=> trans-Oct-2-enoyl-CoA + H2O (R04746, EC 4.2.1.17). Catalysed by enoyl-CoA hydratase: 103497788; enoyl-CoA hydratase/3-hydroxyacyl-CoA dehydrogenase: 103497860, 103497849, 103497841.
Step 19: (S)-3-Hydroxyoctanoyl-CoA <=> 3-Oxooctanoyl-CoA. (S)-3-Hydroxyoctanoyl-CoA + NAD+ <=> 3-Oxooctanoyl-CoA + NADH + H+ (R04745, EC 1.1.1.211, 1.1.1.35). Catalysed by enoyl-CoA hydratase/3-hydroxyacyl-CoA dehydrogenase: 103497860, 103497849, 103497841.
Step 20: 3-Oxooctanoyl-CoA <=> Hexanoyl-CoA + Acetyl-CoA. Hexanoyl-CoA + Acetyl-CoA <=> CoA + 3-Oxooctanoyl-CoA (R04747, EC 2.3.1.16). Catalysed by acetyl-CoA acyltransferase 1: 103494904, 103483502, 103496981.
Step 21: Hexanoyl-CoA => trans-Hex-2-enoyl-CoA. Hexanoyl-CoA + FAD <=> trans-Hex-2-enoyl-CoA + FADH2 (R04751, EC 1.3.3.6, 1.3.8.7). Catalysed by acyl-CoA oxidase: 103482592, 103494416, 103496003, 103486279; acyl-CoA dehydrogenase: 103483866.
Step 22: trans-Hex-2-enoyl-CoA <=> (S)-Hydroxyhexanoyl-CoA. (S)-Hydroxyhexanoyl-CoA <=> trans-Hex-2-enoyl-CoA + H2O (R04749, EC 4.2.1.17). Catalysed by enoyl-CoA hydratase: 103497788; enoyl-CoA hydratase/3-hydroxyacyl-CoA dehydrogenase: 103497860, 103497849, 103497841.
Step 23: (S)-Hydroxyhexanoyl-CoA <=> 3-Oxohexanoyl-CoA. (S)-Hydroxyhexanoyl-CoA + NAD+ <=> 3-Oxohexanoyl-CoA + NADH + H+ (R04748, EC 1.1.1.211, 1.1.1.35). Catalysed by enoyl-CoA hydratase/3-hydroxyacyl-CoA dehydrogenase: 103497860, 103497849, 103497841.
Step 24: 3-Oxohexanoyl-CoA <=> Butanoyl-CoA + Acetyl-CoA. Acetyl-CoA + Butanoyl-CoA <=> CoA + 3-Oxohexanoyl-CoA (R01177, EC 2.3.1.16, 2.3.1.9). Catalysed by acetyl-CoA C-acetyltransferase: 103500505, 103502200; acetyl-CoA acyltransferase 1: 103494904, 103483502, 103496981.
Step 25: Butanoyl-CoA => Crotonoyl-CoA. Butanoyl-CoA + FAD <=> FADH2 + Crotonoyl-CoA (R01175, EC 1.3.3.6, 1.3.8.7). Catalysed by acyl-CoA oxidase: 103482592, 103494416, 103496003, 103486279; acyl-CoA dehydrogenase: 103483866.
Step 26: Crotonoyl-CoA <=> (S)-3-Hydroxybutanoyl-CoA. (S)-3-Hydroxybutanoyl-CoA <=> Crotonoyl-CoA + H2O (R03026, EC 4.2.1.17). Catalysed by enoyl-CoA hydratase: 103497788; enoyl-CoA hydratase/3-hydroxyacyl-CoA dehydrogenase: 103497860, 103497849, 103497841.
Step 27: (S)-3-Hydroxybutanoyl-CoA <=> Acetoacetyl-CoA. (S)-3-Hydroxybutanoyl-CoA + NAD+ <=> Acetoacetyl-CoA + NADH + H+ (R01975, EC 1.1.1.35). Catalysed by enoyl-CoA hydratase/3-hydroxyacyl-CoA dehydrogenase: 103497860, 103497849, 103497841.
Step 28: Acetoacetyl-CoA <=> Acetyl-CoA. 2 Acetyl-CoA <=> CoA + Acetoacetyl-CoA (R00238, EC 2.3.1.16, 2.3.1.9). Catalysed by acetyl-CoA C-acetyltransferase: 103500505, 103502200; acetyl-CoA acyltransferase 1: 103494904, 103483502, 103496981.

Further reactions
Hexadecanoic acid <=> Palmitoyl-CoA. ATP + Hexadecanoic acid + CoA <=> AMP + Palmitoyl-CoA + Diphosphate (R01280, EC 6.2.1.3). Catalysed by long-chain-fatty-acid---CoA ligase: 103500501, 103483722, 103482821, 103493094, 103487586, 103489907, 103497672, 103498426.
cis,cis-3,6-Dodecadienoyl-CoA <=> trans,cis-Lauro-2,6-dienoyl-CoA (R04756, EC 5.3.3.8). Catalysed by Delta3-Delta2-enoyl-CoA isomerase: 103501637, 103483618, 103483623, 103483622, 103483621.
Primary alcohol <=> Aldehyde. Primary alcohol + NAD+ <=> Aldehyde + NADH + H+ (R00623, EC 1.1.1.1). Catalysed by alcohol dehydrogenase: 103482770, 103482867; S-(hydroxymethyl)glutathione dehydrogenase / alcohol dehydrogenase: 103502638, 103502639, 103502640, 103488078, 103498931; alcohol dehydrogenase class-P: 103503178, ADH1 (103500074), 127149854.
Aldehyde <=> Fatty acid. Aldehyde + NAD+ + H2O <=> Fatty acid + NADH + H+ (R00631, EC 1.2.1.3). Catalysed by aldehyde dehydrogenase (NAD+): 103496058, 103493917, 103487598, 103491518, 103494364, 103487599; aldehyde dehydrogenase family 7 member A1: 103500684.
Fatty acid => omega-Hydroxy fatty acid. Fatty acid + Oxygen + [Reduced NADPH---hemoprotein reductase] <=> omega-Hydroxy fatty acid + [Oxidized NADPH---hemoprotein reductase] + H2O (R01348, EC 1.14.14.80). Catalysed by long-chain fatty acid omega-monooxygenase: 103497092; long-chain fatty acid omega-monooxygenase: 103485770.

This pathway is Fatty acid degradation - Cucumis melo (muskmelon).
KEGG pathway cmo00071
Class: Metabolism > Lipid metabolism

Modules complete in this genome
beta-Oxidation, acyl-CoA synthesis (M00086)
beta-Oxidation (M00087)
